# Protein translocation > chloroplast > thylakoid membrane SRP insertion system > SRP43-SRP54 transit complex

Organism: Ceratophyllum demersum
Source: MapMan bin assignment (PLAZA 5.0)

Protein translocation > chloroplast > thylakoid membrane SRP insertion system > SRP43-SRP54 transit complex > component cpSRP43 (1):
CDE04G3076

Protein translocation > chloroplast > thylakoid membrane SRP insertion system > SRP43-SRP54 transit complex > component cpSRP54 (2):
- CDE04G0653
- CDE07G0063

Identifier: 23.1.7.3
Parent bin: Protein translocation > chloroplast > thylakoid membrane SRP insertion system
Child terms with annotated genes: Protein translocation > chloroplast > thylakoid membrane SRP insertion system > SRP43-SRP54 transit complex > component cpSRP43 (1); Protein translocation > chloroplast > thylakoid membrane SRP insertion system > SRP43-SRP54 transit complex > component cpSRP54 (2)
